Butanoate metabolism in Alteribacter lacisalsi

Class: Lipid metabolism. Proteins placed by automatic annotation (unreviewed entries).

Other members. Genes: CR205_17280 (A0A2W0HH43)
